Coenzyme F0 biosynthesis in Klenkia taihuensis

Class: Cofactor biosynthesis. Proteins placed by automatic annotation (unreviewed entries).

Member: 5-amino-6-(D-ribitylamino)uracil--L-tyrosine 4-hydroxyphenyl transferase (EC 2.5.1.147); 7,8-didemethyl-8-hydroxy-5-deazariboflavin synthase (EC 4.3.1.32). Genes: SAMN05661030_3275 (A0A1I1SBL1)
  5-amino-6-(D-ribitylamino)uracil + L-tyrosine + S-adenosyl-L-methionine = 5-amino-5-(4-hydroxybenzyl)-6-(D-ribitylimino)-5,6-dihydrouracil + 2-iminoacetate + 5'-deoxyadenosine + L-methionine + H(+) [RHEA:55200]
  5-amino-5-(4-hydroxybenzyl)-6-(D-ribitylimino)-5,6-dihydrouracil + S-adenosyl-L-methionine = 7,8-didemethyl-8-hydroxy-5-deazariboflavin + 5'-deoxyadenosine + L-methionine + NH4(+) + H(+) [RHEA:55204]
